Glycine and Serine Metabolism in Lactobacillus concavus DSM 17758
Subsystem of EMBL GEMs Lactobacillus concavus DSM 17758, a genome-scale metabolic model of Lactobacillus concavus DSM 17758. It holds 7 reactions and 5 genes.
The model file names no subsystems; reactions are grouped by the subsystem or pathway that their identifiers have in BiGG, VMH, KEGG or MetaCyc, so a group may be only a fragment of its pathway.

1. Alanine glyoxylate aminotransferase  irreversible, EC 2.6.1.44
   L-Alanine + Glyoxylate <=> Glycine + Pyruvate  (cytosol)

2. Glycine hydroxymethyltransferase, reversible, EC 2.1.2.1
   L-Serine + 5,6,7,8-Tetrahydrofolate <=> Glycine + H2O + 5,10-Methylenetetrahydrofolate  (cytosol)
   Genes: WP_057823393.1

3. Glycine C-acetyltransferase, EC 2.3.1.37
   Acetyl-CoA + Glycine <=> L-2-Amino-3-oxobutanoate + Coenzyme A  (cytosol)

4. D-serine dehydrogenase
   Nicotinamide adenine dinucleotide phosphate + D-Serine <=> 2-Aminomalonate semialdehyde + H+ + Nicotinamide adenine dinucleotide phosphate - reduced  (cytosol)
   Genes: WP_057825098.1

5. L-serine dehydrogenase, EC 1.1.1.276
   Nicotinamide adenine dinucleotide phosphate + L-Serine <=> 2-Aminomalonate semialdehyde + H+ + Nicotinamide adenine dinucleotide phosphate - reduced  (cytosol)
   Genes: WP_057822713.1 or WP_057825098.1

6. Glycerate kinase, EC 2.7.1.31
   ATP + (R)-Glycerate => D-Glycerate 2-phosphate + ADP + H+  (cytosol)
   Genes: WP_057825723.1

7. D-serine deaminase, EC 4.3.1.18
   D-Serine => Ammonium + Pyruvate  (cytosol)
   Genes: WP_057823828.1

Genes: WP_057825098.1, WP_057823393.1, WP_057825723.1, WP_057822713.1, WP_057823828.1